Organism: Punica granatum
Source: MapMan bin assignment (PLAZA 5.0)

Genes assigned to this bin (1):
- PGR142G1286

MapMan bin: Secondary metabolism > phenolics > flavonoid biosynthesis > polyketide/acetate pathway > enoyl-CoA hydratase (ECH)
Identifier: 9.2.2.1.1
Parent bin: Secondary metabolism > phenolics > flavonoid biosynthesis > polyketide/acetate pathway
